MapMan bin: Cytoskeleton organisation > microtubular network > microtubule Tubulin heterodimer formation > gamma-Tubulin Ring Complex (gamma-TuRC) > component GCP6
Species: Spirodela polyrhiza
Database: MapMan bin assignment (MapMan store resource 545)
Identifier: 20.1.2.1.6
Parent bin: Cytoskeleton organisation > microtubular network > microtubule Tubulin heterodimer formation > gamma-Tubulin Ring Complex (gamma-TuRC)

Genes assigned to this bin (1):
- spipo2g0003500
